# Homologous recombination - Mucilaginibacter daejeonensis
KEGG pathway mdj03440
Organism: Mucilaginibacter daejeonensis (Prokaryotes > Bacteria > Bacteroidota > Mucilaginibacter)
Projected from a reference pathway through KEGG orthologs, so not all of it need apply to this organism.
Class: Genetic Information Processing > Replication and repair

[Genes]
  recJ (LLH06_00890): single-stranded-DNA-specific exonuclease RecJ [K07462; EC 3.1.-.-]
  LLH06_15895: single-stranded DNA-binding protein [K03111]
  ssb (LLH06_01070): single-stranded DNA-binding protein [K03111]
  LLH06_17720: DNA replication/repair protein RecF [K03629]
  recO (LLH06_19180): DNA repair protein RecO [K03584]
  recR (LLH06_15135): recombination mediator RecR [K06187]
  recA (LLH06_01255): recombinase RecA [K03553]
  polA (LLH06_02110): DNA polymerase I [K02335; EC 2.7.7.7]
  ruvA (LLH06_05065): Holliday junction branch migration protein RuvA [K03550]
  ruvB (LLH06_07175): Holliday junction branch migration DNA helicase RuvB [K03551; EC 5.6.2.4]
  ruvC (LLH06_18880): crossover junction endodeoxyribonuclease RuvC [K01159; EC 3.1.21.10]
  recG (LLH06_01980): ATP-dependent DNA helicase RecG [K03655; EC 5.6.2.4]
  dnaE (LLH06_15475): DNA polymerase III subunit alpha [K02337; EC 2.7.7.7]
  dnaN (LLH06_04425): DNA polymerase III subunit beta [K02338; EC 2.7.7.7]
  LLH06_16825: DNA polymerase III subunit gamma/tau [K02343; EC 2.7.7.7]
  holA (LLH06_06845): DNA polymerase III subunit delta [K02340; EC 2.7.7.7]
  LLH06_19785: hypothetical protein [K02341; EC 2.7.7.7]
  LLH06_11620: GIY-YIG nuclease family protein [K02342; EC 2.7.7.7]
  LLH06_07135: DNA polymerase III subunit epsilon [K02342; EC 2.7.7.7]
  priA (LLH06_09765): primosomal protein N' [K04066; EC 5.6.2.4]
